Organism: Pseudaestuariivita atlantica. Proteins placed by automatic annotation (unreviewed entries).

Sub-pathway: glutaryl-CoA from L-lysine
Step 6 of 6: dihydrolipoyllysine-residue succinyltransferase (EC 2.3.1.61). Genes: ATO11_09370 (A0A0L1JRL9)
  N(6)-[(R)-dihydrolipoyl]-L-lysyl-[protein] + succinyl-CoA = N(6)-[(R)-S(8)-succinyldihydrolipoyl]-L-lysyl-[protein] + CoA [RHEA:15213]

Pathway: L-lysine degradation via saccharopine pathway (amino-acid degradation) in Pseudaestuariivita atlantica.
